Lipid metabolism > glycerolipid biosynthesis > diacylglycerol > phosphatidate phosphatase (LPP-gamma)
Selaginella moellendorffii, MapMan bin assignment (PLAZA 5.0)

Identifier: 5.2.2.3
Parent bin: Lipid metabolism > glycerolipid biosynthesis > diacylglycerol

Genes assigned to this bin (1):
- SMO367G0756
